Ubiquinone biosynthesis in Otariodibacter oris

Class: Cofactor biosynthesis. Proteins placed by automatic annotation (unreviewed entries).

Member: chorismate lyase (EC 4.1.3.40). Genes: ubiC (DES31_1483, A0A420XF43)
  chorismate = 4-hydroxybenzoate + pyruvate [RHEA:16505]
Member: 4-hydroxybenzoate polyprenyltransferase (EC 2.5.1.39). Genes: ubiA (DES31_0247, A0A420XHV7)
  all-trans-octaprenyl diphosphate + 4-hydroxybenzoate = 4-hydroxy-3-(all-trans-octaprenyl)benzoate + diphosphate [RHEA:27782]
Member: 2-methoxy-6-polyprenyl-1,4-benzoquinol methylase (EC 2.1.1.201); demethylmenaquinone methyltransferase (EC 2.1.1.163). Genes: ubiE (DES31_1216, A0A420XGG8)
  a 2-methoxy-6-(all-trans-polyprenyl)benzene-1,4-diol + S-adenosyl-L-methionine = a 5-methoxy-2-methyl-3-(all-trans-polyprenyl)benzene-1,4-diol + S-adenosyl-L-homocysteine + H(+) [RHEA:28286]
  a 2-demethylmenaquinol + S-adenosyl-L-methionine = a menaquinol + S-adenosyl-L-homocysteine + H(+) [RHEA:42640]
Member: 4-hydroxy-3-polyprenylbenzoate decarboxylase (EC 4.1.1.98). Genes: ubiD (DES31_1637, A0A420XFC3)
  a 4-hydroxy-3-(all-trans-polyprenyl)benzoate + H(+) = a 2-(all-trans-polyprenyl)phenol + CO2 [RHEA:41680]
Member: 3-demethylubiquinol 3-O-methyltransferase (EC 2.1.1.64); 2-polyprenyl-6-hydroxyphenol methylase (EC 2.1.1.222). Genes: ubiG (DES31_0723, A0A420XJG5)
  a 3-demethylubiquinol + S-adenosyl-L-methionine = a ubiquinol + S-adenosyl-L-homocysteine + H(+) [RHEA:44380]
  a 3-(all-trans-polyprenyl)benzene-1,2-diol + S-adenosyl-L-methionine = a 2-methoxy-6-(all-trans-polyprenyl)phenol + S-adenosyl-L-homocysteine + H(+) [RHEA:31411]
Other members. Genes: ubiK (DES31_1877, A0A420XEG7), ubiB (DES31_1702, A0A420XF15), ubiJ (DES31_1217, A0A420XG98), DES31_1193 (A0A420XGW4), DES31_0150 (A0A420XHL7), DES31_0696 (A0A420XJD2)
